MapMan bin: Cell wall organisation > hemicellulose > arabinogalactan
Species: Zea mays
Database: MapMan bin assignment (MapMan store resource 537)
Identifier: 21.2.5
Parent bin: Cell wall organisation > hemicellulose
Child terms with annotated genes: Cell wall organisation > hemicellulose > arabinogalactan > biosynthesis (18); Cell wall organisation > hemicellulose > arabinogalactan > modification (3)

Cell wall organisation > hemicellulose > arabinogalactan > biosynthesis (18):
LOC100192460, LOC100192632, LOC100216983, LOC100273113, LOC100273262, LOC100274035, LOC100278279, LOC100282742, LOC100285513, LOC100285906, LOC100382551, LOC103630599, LOC103641024, LOC103646246, LOC107546775, LOC109944873, LOC111591367, ms8

Cell wall organisation > hemicellulose > arabinogalactan > modification (3):
LOC100285562 LOC103639465 LOC103650927
